Sesquiterpenoid and triterpenoid biosynthesis - Haloarcula taiwanensis
KEGG pathway hta00909
Organism: Haloarcula taiwanensis (Prokaryotes > Archaea > Methanobacteriota > Haloarcula)
Projected from a reference pathway through KEGG orthologs, so not all of it need apply to this organism.
Class: Metabolism > Metabolism of terpenoids and polyketides

Reactions:
* trans,trans-Farnesyl diphosphate => Presqualene diphosphate. 2 trans,trans-Farnesyl diphosphate <=> Diphosphate + Presqualene diphosphate (R00702, EC 2.5.1.21). Catalysed by farnesyl-diphosphate farnesyltransferase: BVU17_10000.
* Presqualene diphosphate => Squalene. Presqualene diphosphate + NADPH + H+ <=> Diphosphate + Squalene + NADP+ (R02872, EC 2.5.1.21). Catalysed by farnesyl-diphosphate farnesyltransferase: BVU17_10000.
